Target: ZNF891
Organism: Homo sapiens
Evidence: text mining, prediction, high-throughput screens or automatic expansion of pathway diagrams; not curated as such by hand
Identifier: A8MT65
Protein name: Zinc finger protein 891

Text-mined or predicted regulation:
1. Transcription factors without a cited paper, each regulates transcription of ZNF891: FOXP1 [PAZAR, DoRothEA confidence D]

Intercellular roles and location: intracellular